Organism: Mycobacterium nebraskense. Proteins placed by automatic annotation (unreviewed entries).

Other members. Genes: AWC17_19005 (A0A1X1YVD4)

Pathway: malonyl-CoA biosynthesis (lipid metabolism) in Mycobacterium nebraskense.
